Pectin degradation in Luteimonas chenhongjianii

Class: Glycan metabolism. Proteins placed by automatic annotation (unreviewed entries).

Sub-pathway: 2-dehydro-3-deoxy-D-gluconate from pectin
Step 1 of 5: pectinesterase (EC 3.1.1.11). Genes: CNR27_14575 (A0A290XHL8)
  [(1->4)-alpha-D-galacturonosyl methyl ester](n) + n H2O = [(1->4)-alpha-D-galacturonosyl](n) + n methanol + n H(+) [RHEA:22380]
Step 4 of 5: 5-dehydro-4-deoxy-D-glucuronate isomerase (EC 5.3.1.17). Genes: kduI (CNR27_14495, A0A290XH75)
  5-dehydro-4-deoxy-D-glucuronate = 3-deoxy-D-glycero-2,5-hexodiulosonate [RHEA:23896]
